MapMan bin: Solute transport > carrier-mediated transport > MFS superfamily > SP family > monosaccharide transporter (AZT)
Species: Beta vulgaris
Database: MapMan bin assignment (PLAZA 5.0)
Identifier: 24.2.2.1.4
Parent bin: Solute transport > carrier-mediated transport > MFS superfamily > SP family

Genes assigned to this bin (4):
EL10Ac1g01886, EL10Ac5g10895, EL10Ac6g15035, EL10Ac9g21539
